Organism: Salinomyces thailandicus. Proteins placed by automatic annotation (unreviewed entries).

Sub-pathway: 3,4-dihydroxybenzoate from 3-dehydroquinate
Step 1 of 2: 3-dehydroquinate dehydratase (EC 4.2.1.10). Genes: qutE (B0A50_04687, A0A4U0TV44)
  3-dehydroquinate = 3-dehydroshikimate + H2O [RHEA:21096]

Pathway: 3,4-dihydroxybenzoate biosynthesis (aromatic compound metabolism) in Salinomyces thailandicus.
